Pathway: Exopolysaccharide biosynthesis - Alkalibacter rhizosphaerae
KEGG pathway alka00543
Organism: Alkalibacter rhizosphaerae (Prokaryotes > Bacteria > Clostridia > Alkalibacter)
Projected from a reference pathway through KEGG orthologs, so not all of it need apply to this organism.
Class: Metabolism > Glycan biosynthesis and metabolism

Extracellular polysaccharides or exopolysaccharides (EPS) are diverse macromolecules synthesized by microorganisms and secreted into the surrounding environment. Major parts of biofilms for bacterial communities are formed by exopolysaccharides, such as colonic acid, alginate, Psl polysaccharide, poly-N-acetyl-glucosamine and vibrio polysaccharide. Other examples of EPSs include amylovoran and stewartan in plant-pathogenic bacteria, as well as industrially used xanthan.

Genes
J0B03_04315: undecaprenyl/decaprenyl-phosphate alpha-N-acetylglucosaminyl 1-phosphate transferase [K02851; EC 2.7.8.33, 2.7.8.35]
